Protein export - Aeromonas jandaei
KEGG pathway ajd03060
Organism: Aeromonas jandaei (Prokaryotes > Bacteria > other Gammaproteobacteria > Aeromonas)
Projected from a reference pathway through KEGG orthologs, so not all of it need apply to this organism.
Only part of this genome's gene assignments is listed here.
Class: Genetic Information Processing > Folding, sorting and degradation

The protein export is the active transport of proteins from the cytoplasm to the exterior of the cell, or to the periplasmic compartment in Gram-negative bacteria. The sec dependent pathway is the general protein export system that transports newly synthesized proteins into or across the cell membrane. The translocation channel is formed from a conserved trimeric membrane protein complex, called the Sec61/SecY complex. The twin-arginine translocation (Tat) pathway is another protein transport system that transports folded proteins in bacteria, archaea, and chloroplasts. Many Tat systems comprise three functionally different membrane proteins, TatA, TatB, and TatC, but TatA and TatE seem to have overlapping functions, with TatA having by far the more important role.

Genes
- arsA (I6H43_04060): arsenical pump-driving ATPase [K01551; EC 7.3.2.7, 7.3.-.-]
- ffs (I6H43_20485): signal recognition particle 4.5S RNA [K01983]
- secA (I6H43_12750): preprotein translocase subunit SecA [K03070; EC 7.4.2.8]
- secB (I6H43_11595): protein-export chaperone SecB [K03071]
- secD (I6H43_02770): protein translocase subunit SecD [K03072]
- secD (I6H43_19470): protein translocase subunit SecD [K03072]
- secE (I6H43_09315): preprotein translocase subunit SecE [K03073]
- secF (I6H43_02775): protein translocase subunit SecF [K03074]
- secF (I6H43_19475): protein translocase subunit SecF [K03074]
- secG (I6H43_05885): preprotein translocase subunit SecG [K03075]
- secY (I6H43_11765): preprotein translocase subunit SecY [K03076]
- lepB (I6H43_14935): signal peptidase I [K03100; EC 3.4.21.89]
- lspA (I6H43_07540): signal peptidase II [K03101; EC 3.4.23.36]
- ffh (I6H43_07635): signal recognition particle protein [K03106; EC 3.6.5.4]
- ftsY (I6H43_08790): signal recognition particle-docking protein FtsY [K03110]
- tatA (I6H43_08880): twin-arginine translocase TatA\/TatE family subunit [K03116]
- tatA (I6H43_10430): Sec-independent protein translocase subunit TatA [K03116]
- tatB (I6H43_10425): Sec-independent protein translocase subunit TatB [K03117]
- tatC (I6H43_10420): twin-arginine translocase subunit TatC [K03118]
- yajC (I6H43_19465): preprotein translocase subunit YajC [K03210]
- yidC (I6H43_10645): membrane protein insertase YidC [K03217]
